Organism: Thellungiella parvula
Source: PlantRegMap
Method: promoter scan with the factor's binding motif, no further support

Genes with the motif in their promoter (65):
Tp4g22170, Tp5g22260, Tp2g27170, Tp6g31480, Tp4g14590, Tp6g06640, Tp6g13350, Tp1g17440, Tp2g21070, Tp2g29120, Tp5g20920, Tp7g33350, Tp6g06160, Tp6g33740, Tp5g10210, Tp7g30590, Tp2g20710, Tp3g33490, Tp6g27860, Tp5g32590, Tp7g13870, Tp2g22360, Tp4g05200, Tp2g30450, Tp5g08250,
Tp4g11090, Tp3g13030, Tp6g03630, Tp5g06880, Tp7g24670, Tp2g21540, Tp5g09450, Tp6g37360, Tp4g17550, Tp6g27200, Tp4g13210, Tp2g01760, Tp2g19200, Tp5g10040, Tp7g31290, Tp7g12370, Tp6g10380, Tp1g15980, Tp1g22230, Tp4g29860, Tp3g33780, Tp5g05780, Tp6g30170, Tp2g20050, Tp5g35560,
Tp1g11950, Tp2g02290, Tp4g28930, Tp5g28850, Tp2g24390, Tp4g19200, Tp4g14380, Tp3g33480, Tp7g11520, Tp1g09960, Tp7g25550, Tp5g13450, Tp6g30990, Tp4g14100, Tp7g17660

Regulon: Tp4g18270 targets
